MapMan bin: Protein homeostasis > protein quality control > smallHsp holdase chaperone activities > class-C-III protein
Species: Cardamine hirsuta
Database: MapMan bin assignment (PLAZA 5.0)
Identifier: 19.1.8.3
Parent bin: Protein homeostasis > protein quality control > smallHsp holdase chaperone activities

Genes assigned to this bin (1):
- CARHR044380
